Organism: Nitrosomonas halophila. Proteins placed by automatic annotation (unreviewed entries).

Sub-pathway: L-ectoine from L-aspartate 4-semialdehyde
Step 1 of 3: diaminobutyrate--2-oxoglutarate transaminase (EC 2.6.1.76). Genes: SAMN05421881_10208 (A0A1H3HJC7)
  L-2,4-diaminobutanoate + 2-oxoglutarate = L-aspartate 4-semialdehyde + L-glutamate [RHEA:11160]
Step 2 of 3: diaminobutyrate acetyltransferase (EC 2.3.1.178). Genes: ectA (SAMN05421881_10207, A0A1H3HJ82)
  L-2,4-diaminobutanoate + acetyl-CoA = (2S)-4-acetamido-2-aminobutanoate + CoA + H(+) [RHEA:16901]
Step 3 of 3: ectoine synthase (EC 4.2.1.108). Genes: ectC (SAMN05421881_10209, A0A1H3HH93)
  (2S)-4-acetamido-2-aminobutanoate = L-ectoine + H2O [RHEA:17281]

Pathway: ectoine biosynthesis (amine and polyamine biosynthesis) in Nitrosomonas halophila.
